UMP biosynthesis via salvage pathway in Heliomicrobium gestii

Class: Pyrimidine metabolism. Proteins placed by automatic annotation (unreviewed entries).

Sub-pathway: UMP from uracil
Step 1 of 1: uracil phosphoribosyltransferase (EC 2.4.2.9). Genes: upp (GTO89_08950, A0A845LI94)
  UMP + diphosphate = 5-phospho-alpha-D-ribose 1-diphosphate + uracil [RHEA:13017]
